# Solute transport > carrier-mediated transport > APC superfamily > SulP family

Organism: Zea mays
Source: MapMan bin assignment (PLAZA 5.0)

Solute transport > carrier-mediated transport > APC superfamily > SulP family > sulfate transporter (SULTR) (8):
LOC100383552, LOC100501464, sfp1, sfp2, sfp3, sfp4, sfp6, sfp7

Solute transport > carrier-mediated transport > APC superfamily > SulP family > molybdate transporter (MOT) (2):
LOC100284487, LOC103643604

Identifier: 24.2.3.1
Parent bin: Solute transport > carrier-mediated transport > APC superfamily
Child terms with annotated genes: Solute transport > carrier-mediated transport > APC superfamily > SulP family > sulfate transporter (SULTR) (8); Solute transport > carrier-mediated transport > APC superfamily > SulP family > molybdate transporter (MOT) (2)
